Myo-inositol biosynthesis in Drosophila hydei

Class: Polyol metabolism. Proteins placed by automatic annotation (unreviewed entries).

Sub-pathway: myo-inositol from D-glucose 6-phosphate
Step 1 of 2: inositol-3-phosphate synthase (EC 5.5.1.4). Genes: LOC111597023 (A0A6J1LTY1)
  D-glucose 6-phosphate = 1D-myo-inositol 3-phosphate [RHEA:10716]
Step 2 of 2: inositol-phosphate phosphatase (EC 3.1.3.25). Genes: LOC111594372 (A0A6J1L9Q0), LOC111594370 (A0A6J1LDJ0), LOC111598095 (A0A6J1LN57), LOC111598098 (A0A6J1LQ00), LOC111598097 (A0A6J1LU91), LOC111598096 (A0A6J1LXZ1)
  a myo-inositol phosphate + H2O = myo-inositol + phosphate [RHEA:24056]

Not placed at a step:
Other members. Genes: LOC111594374 (A0A6J1LJA9)
